Pathway: Terpenoid backbone biosynthesis - Tribolium castaneum (red flour beetle)
KEGG pathway tca00900
Organism: Tribolium castaneum (red flour beetle) (Eukaryotes > Animals > Insects > Coleoptera)
Projected from a reference pathway through KEGG orthologs, so not all of it need apply to this organism.
Class: Metabolism > Metabolism of terpenoids and polyketides

[C5 isoprenoid biosynthesis, mevalonate pathway (module M00095, complete in this genome)]
Step 1: Acetyl-CoA <=> Acetoacetyl-CoA. 2 Acetyl-CoA <=> CoA + Acetoacetyl-CoA (R00238, EC 2.3.1.9). Catalysed by acetyl-CoA C-acetyltransferase: Acat1 (663885), Acat2 (662066).
Step 2: Acetoacetyl-CoA + Acetyl-CoA => (S)-3-Hydroxy-3-methylglutaryl-CoA. (S)-3-Hydroxy-3-methylglutaryl-CoA + CoA <=> Acetyl-CoA + H2O + Acetoacetyl-CoA (R01978, EC 2.3.3.10). Catalysed by hydroxymethylglutaryl-CoA synthase: Hmgs (662232).
Step 3: (S)-3-Hydroxy-3-methylglutaryl-CoA => (R)-Mevalonate. (R)-Mevalonate + CoA + 2 NADP+ <=> (S)-3-Hydroxy-3-methylglutaryl-CoA + 2 NADPH + 2 H+ (R02082, EC 1.1.1.34). Catalysed by hydroxymethylglutaryl-CoA reductase (NADPH): Hmgcr (662673), 661937.
Step 4: (R)-Mevalonate => (R)-5-Phosphomevalonate. ATP + (R)-Mevalonate <=> ADP + (R)-5-Phosphomevalonate (R02245, EC 2.7.1.36). Catalysed by mevalonate kinase: Mvk (661052).
Step 5: (R)-5-Phosphomevalonate => (R)-5-Diphosphomevalonate. ATP + (R)-5-Phosphomevalonate <=> ADP + (R)-5-Diphosphomevalonate (R03245, EC 2.7.4.2). Catalysed by phosphomevalonate kinase: 663114.
Step 6: (R)-5-Diphosphomevalonate => Isopentenyl diphosphate. ATP + (R)-5-Diphosphomevalonate <=> ADP + Orthophosphate + Isopentenyl diphosphate + CO2 (R01121, EC 4.1.1.33). Catalysed by diphosphomevalonate decarboxylase: Mvd (658650).
Step 7: Isopentenyl diphosphate <=> Dimethylallyl diphosphate (R01123, EC 5.3.3.2). Catalysed by isopentenyl-diphosphate Delta-isomerase: Idi (660176).

[C10-C20 isoprenoid biosynthesis, non-plant eukaryotes (module M00367, complete in this genome)]
Step 1: Dimethylallyl diphosphate + Isopentenyl diphosphate => Geranyl diphosphate. Dimethylallyl diphosphate + Isopentenyl diphosphate <=> Diphosphate + Geranyl diphosphate (R01658, EC 2.5.1.1). Catalysed by farnesyl diphosphate synthase: Fpps (661272); geranylgeranyl diphosphate synthase, type III: qm (660091).
Step 2: Geranyl diphosphate + Isopentenyl diphosphate => trans,trans-Farnesyl diphosphate. Geranyl diphosphate + Isopentenyl diphosphate <=> Diphosphate + trans,trans-Farnesyl diphosphate (R02003, EC 2.5.1.10). Catalysed by farnesyl diphosphate synthase: Fpps; geranylgeranyl diphosphate synthase, type III: qm.
Step 3: trans,trans-Farnesyl diphosphate + Isopentenyl diphosphate => Geranylgeranyl diphosphate. trans,trans-Farnesyl diphosphate + Isopentenyl diphosphate <=> Diphosphate + Geranylgeranyl diphosphate (R02061, EC 2.5.1.29). Catalysed by geranylgeranyl diphosphate synthase, type III: qm.

[Further reactions]
* trans,trans-Farnesyl diphosphate => ditrans,polycis-Polyprenyl diphosphate. trans,trans-Farnesyl diphosphate + n Isopentenyl diphosphate <=> ditrans,polycis-Polyprenyl diphosphate + n Diphosphate (R05556, EC 2.5.1.87). Catalysed by ditrans,polycis-polyprenyl diphosphate synthase: Dhdds (661474); dehydrodolichyl diphosphate syntase complex subunit NUS1: Tango14 (661408).
* (2E,6E)-Farnesol <=> 2-trans,6-trans-Farnesal. (2E,6E)-Farnesol + NADP+ <=> 2-trans,6-trans-Farnesal + NADPH + H+ (R03264, EC 1.1.1.216). Catalysed by NADP+-dependent farnesol dehydrogenase: 659494, 658671, 100142466, 658587, 657270, 657342, 658696, 659209, 658287, 658434, 657419, 656859, 657192, 657029, 657969, 655111.
* trans,trans-Farnesyl diphosphate => all-trans-Decaprenyl diphosphate. trans,trans-Farnesyl diphosphate + 7 Isopentenyl diphosphate <=> all-trans-Decaprenyl diphosphate + 7 Diphosphate (R09249, EC 2.5.1.91). Catalysed by decaprenyl-diphosphate synthase subunit 1: qless (662107); decaprenyl-diphosphate synthase subunit 2: 658669, 658731.
* trans,trans-Farnesyl diphosphate => S-Farnesyl protein. trans,trans-Farnesyl diphosphate + Protein-cysteine <=> S-Farnesyl protein + Diphosphate (R09844, EC 2.5.1.58). Catalysed by protein farnesyltransferase subunit beta: Fntb (659329); protein farnesyltransferase/geranylgeranyltransferase type-1 subunit alpha: Fnta (661918).
* S-Farnesyl protein => Protein C-terminal S-farnesyl-L-cysteine. S-Farnesyl protein + H2O <=> Protein C-terminal S-farnesyl-L-cysteine + Peptide (R09845, EC 3.4.24.84). Catalysed by STE24 endopeptidase: 657083, 656324; intramembrane prenyl-peptidase: Sras (656195).
* Protein C-terminal S-farnesyl-L-cysteine => Protein C-terminal S-farnesyl-L-cysteine methyl ester. S-Adenosyl-L-methionine + Protein C-terminal S-farnesyl-L-cysteine <=> S-Adenosyl-L-homocysteine + Protein C-terminal S-farnesyl-L-cysteine methyl ester (R04496, EC 2.1.1.100). Catalysed by protein-S-isoprenylcysteine O-methyltransferase: ste14 (663323).

[Modules complete in this genome]
* C10-C20 isoprenoid biosynthesis, non-plant eukaryotes (M00367)
* C5 isoprenoid biosynthesis, mevalonate pathway (M00095)
